# Marchf6
Organism: Rattus norvegicus (translated from human by orthology)
Evidence: text mining, prediction, high-throughput screens or automatic expansion of pathway diagrams; not curated as such by hand
Identifier: F1M1F1

Text-mined or predicted regulation:
- Transcription factors without a cited paper, each regulates transcription of Marchf6: A0A8I5ZMQ8, A6IHU9, Egr1, Esr1, Ets1, Foxa1, Gata2, Mitf, Runx1, Spi1, Tfap2c, Zfp263 [PAZAR, DoRothEA confidence D]; A0A8I5ZPH2, A6JL80 [ReMap, DoRothEA confidence D]; Prdm14 [HOCOMOCO, PAZAR, DoRothEA confidence C]